Organism: Vandammella animalimorsus. Proteins placed by automatic annotation (unreviewed entries).

Sub-pathway: prephenate from chorismate
Step 1 of 1: chorismate mutase (EC 5.4.99.5); prephenate dehydratase (EC 4.2.1.51). Genes: pheA (CK625_09455, A0A2A2AFW8)
  chorismate = prephenate [RHEA:13897]
  prephenate + H(+) = 3-phenylpyruvate + CO2 + H2O [RHEA:21648]

Pathway: prephenate biosynthesis (metabolic intermediate biosynthesis) in Vandammella animalimorsus.
